Atrazine degradation - Nocardia sp. CS682
KEGG pathway noz00791
Organism: Nocardia sp. CS682 (Prokaryotes > Bacteria > Actinomycetota > Nocardia)
Derived from the reference map by orthology, which does not show that the pathway is active here.
Class: Metabolism > Xenobiotics biodegradation and metabolism

Reactions:
Urea => CO2. Urea + H2O <=> CO2 + 2 Ammonia (R00131, EC 3.5.1.5). Catalysed by urease subunit alpha: DMB37_40305; urease subunit beta: DMB37_40300; urease subunit gamma: DMB37_40295.
Urea => Urea-1-carboxylate. ATP + Urea + HCO3- <=> ADP + Orthophosphate + Urea-1-carboxylate (R00774, EC 6.3.4.6). Catalysed by urea/guanidine carboxylase: DMB37_16640.
Urea-1-carboxylate => CO2. Urea-1-carboxylate + H2O <=> 2 CO2 + 2 Ammonia (R00005, EC 3.5.1.54). Catalysed by allophanate hydrolase: atzF (DMB37_22760).
Urea => HCO3-. Urea + 2 H2O <=> HCO3- + 2 Ammonia (R13420, EC 3.5.1.5). Catalysed by urease subunit alpha: DMB37_40305; urease subunit beta: DMB37_40300; urease subunit gamma: DMB37_40295.
ATP + Guanidine + HCO3- <=> ADP + Orthophosphate + Carboxyguanidine (R13626, EC 6.3.4.26). Catalysed by urea/guanidine carboxylase: DMB37_16640.
Carboxyguanidine + H2O <=> Urea-1-carboxylate + Ammonia (R13628, EC 3.5.1.140). Catalysed by carboxyguanidine deiminase: DMB37_16630; carboxyguanidine deiminase: DMB37_16635.
